Pathway: Inositol phosphate metabolism - Mycoplasma sp. (ex Biomphalaria glabrata)
KEGG pathway myg00562
Organism: Mycoplasma sp. (ex Biomphalaria glabrata) (Prokaryotes > Bacteria > Mycoplasmatota > Mycoplasma)
The steps and any description are KEGG's general ones. This genome's genes are matched to them by orthology.
Class: Metabolism > Carbohydrate metabolism

## Reactions
2-Deoxy-5-keto-D-gluconic acid 6-phosphate => Glycerone phosphate + 3-Oxopropanoate. 2-Deoxy-5-keto-D-gluconic acid 6-phosphate <=> 3-Oxopropanoate + Glycerone phosphate (R05378, EC 4.1.2.29). Catalysed by 6-phospho-5-dehydro-2-deoxy-D-gluconate aldolase: ASO20_01410.
Glycerone phosphate => D-Glyceraldehyde 3-phosphate. D-Glyceraldehyde 3-phosphate <=> Glycerone phosphate (R01015, EC 5.3.1.1). Catalysed by triosephosphate isomerase (TIM): ASO20_02335.
